One subsystem of AGORA2 Bifidobacterium adolescentis ERR2230153, a genome-scale metabolic model of Bifidobacterium adolescentis ERR2230153, version 2.01: 9 reactions and 9 genes.

1. ATP phosphoribosyltransferase, EC 2.4.2.17
   ATP + 5-Phospho-alpha-D-ribose 1-diphosphate => Diphosphate + 1-(5-Phosphoribosyl)-ATP  (cytosol)
   Genes: ERR2230153.contigs.RAST.CDS.1609

2. phosphoribosyl-ATP pyrophosphatase, EC 3.6.1.31
   H2O + 1-(5-Phosphoribosyl)-ATP => H+ + Diphosphate + 1-(5-Phosphoribosyl)-AMP  (cytosol)
   Genes: ERR2230153.contigs.RAST.CDS.1602 and ERR2230153.contigs.RAST.CDS.1608

3. phosphoribosyl-AMP cyclohydrolase, EC 3.5.4.19
   H2O + 1-(5-Phosphoribosyl)-AMP => 1-(5-Phosphoribosyl)-5-[(5-phosphoribosylamino)methylideneamino]imidazole-4-carboxamide  (cytosol)
   Genes: ERR2230153.contigs.RAST.CDS.1602 and ERR2230153.contigs.RAST.CDS.1608

4. 1-(5-phosphoribosyl)-5-[(5-phosphoribosylamino)methylideneamino)imidazole-4-carboxamide isomerase, EC 5.3.1.16
   1-(5-Phosphoribosyl)-5-[(5-phosphoribosylamino)methylideneamino]imidazole-4-carboxamide <=> 5-[(5-phospho-1-deoxyribulos-1-ylamino)methylideneamino]-1-(5-phosphoribosyl)imidazole-4-carboxamide  (cytosol)
   Genes: ERR2230153.contigs.RAST.CDS.799

5. Imidazole-glycerol-3-phosphate synthase, EC 2.4.2.-
   L-glutamine + 5-[(5-phospho-1-deoxyribulos-1-ylamino)methylideneamino]-1-(5-phosphoribosyl)imidazole-4-carboxamide => 5-Amino-1-(5-Phospho-D-ribosyl)imidazole-4-carboxamide + D-erythro-1-(Imidazol-4-yl)glycerol 3-phosphate + L-glutamate + H+  (cytosol)
   Genes: ERR2230153.contigs.RAST.CDS.1601 and ERR2230153.contigs.RAST.CDS.798

6. imidazoleglycerol-phosphate dehydratase, EC 4.2.1.19
   D-erythro-1-(Imidazol-4-yl)glycerol 3-phosphate => H2O + 3-(Imidazol-4-yl)-2-oxopropyl phosphate  (cytosol)
   Genes: ERR2230153.contigs.RAST.CDS.796

7. Histidinol-phosphate aminotransferase (EC 2.6.1.9)
   2-Oxoglutarate + L-Histidinol phosphate <=> L-glutamate + 3-(Imidazol-4-yl)-2-oxopropyl phosphate  (cytosol)
   Genes: ERR2230153.contigs.RAST.CDS.795 and unknown gene

8. L-histidinol:NAD+ oxidoreductase
   L-Histidinol + NAD+ <=> H+ + L-Histidinal + NADH  (cytosol)
   Genes: ERR2230153.contigs.RAST.CDS.794

9. L-histidinal:NAD+ oxidoreductase
   H2O + L-Histidinal + NAD+ => 2 H+ + L-histidine + NADH  (cytosol)
   Genes: ERR2230153.contigs.RAST.CDS.794

Genes: ERR2230153.contigs.RAST.CDS.1609, ERR2230153.contigs.RAST.CDS.794, ERR2230153.contigs.RAST.CDS.795, ERR2230153.contigs.RAST.CDS.1601, ERR2230153.contigs.RAST.CDS.798, ERR2230153.contigs.RAST.CDS.796, ERR2230153.contigs.RAST.CDS.1602, ERR2230153.contigs.RAST.CDS.1608, ERR2230153.contigs.RAST.CDS.799

Subsystem: Histidine metabolism